Methylamine degradation in Amycolatopsis panacis

Class: One-carbon metabolism. Proteins placed by automatic annotation (unreviewed entries).

Other members. Genes: D5S19_04600 (A0A419I9F2)
